EMBL GEMs Nocardiopsis alkaliphila YIM 80379: Pyrimidine metabolism
Organism: Nocardiopsis alkaliphila YIM 80379
3 reactions and 2 genes.
The model file names no subsystems; reactions are grouped by the subsystem or pathway that their identifiers have in BiGG, VMH, KEGG or MetaCyc, so a group may be only a fragment of its pathway.

1. DCTP deaminase, EC 3.5.4.13
   CTP + H+ + H2O -> Ammonium + UTP  (cytosol)
   Genes: WP_017604292.1

2. ITP:cytidine 5'-phosphotransferase, EC 2.7.1.48
   Cytidine + ITP -> CMP + H+ + IDP  (cytosol)
   Genes: WP_017602894.1

3. Uridine kinase (ITP:Uridine), EC 2.7.1.48
   ITP + Uridine -> H+ + IDP + UMP  (cytosol)
   Genes: WP_017602894.1